# External stimuli response > pathogen > pattern-triggered immunity (PTI) network > fungal elicitor response > protein kinase (PBL27/RLCK185)

Organism: Quercus lobata
Source: MapMan bin assignment (PLAZA 5.0)

Genes assigned to this bin (4):
- LOC115953456 (probable serine/threonine-protein kinase PBL7)
- LOC115957850 (probable serine/threonine-protein kinase PBL7)
- LOC115994784 (Protein kinase superfamily protein)
- PBS1 (Protein kinase superfamily protein)

Identifier: 26.9.1.2.3
Parent bin: External stimuli response > pathogen > pattern-triggered immunity (PTI) network > fungal elicitor response
